Polypeptide chain elongation in Neorickettsia helminthoeca str. Oregon

Class: Protein biosynthesis. Proteins placed by automatic annotation (unreviewed entries).

Other members. Genes: efp (NHE_0178, X5H363)
